Riboflavin biosynthesis in Chitinophaga barathri

Class: Cofactor biosynthesis. Proteins placed by automatic annotation (unreviewed entries).

Sub-pathway: 2-hydroxy-3-oxobutyl phosphate from D-ribulose 5-phosphate
Step 1 of 1: 3,4-dihydroxy-2-butanone-4-phosphate synthase (EC 4.1.99.12); GTP cyclohydrolase II (EC 3.5.4.25). Genes: ribBA (EG028_16885, A0A3N4M8S2)
  D-ribulose 5-phosphate = (2S)-2-hydroxy-3-oxobutyl phosphate + formate + H(+) [RHEA:18457]
  GTP + 4 H2O = 2,5-diamino-6-hydroxy-4-(5-phosphoribosylamino)-pyrimidine + formate + 2 phosphate + 3 H(+) [RHEA:23704]

Sub-pathway: 5-amino-6-(D-ribitylamino)uracil from GTP
Step 2 of 4: diaminohydroxyphosphoribosylaminopyrimidine deaminase (EC 3.5.4.26); 5-amino-6-(5-phosphoribosylamino)uracil reductase (EC 1.1.1.193). Genes: ribD (EG028_26820, A0A3N4M4N2)
  2,5-diamino-6-hydroxy-4-(5-phosphoribosylamino)-pyrimidine + H2O + H(+) = 5-amino-6-(5-phospho-D-ribosylamino)uracil + NH4(+) [RHEA:21868]
  5-amino-6-(5-phospho-D-ribitylamino)uracil + NADP(+) = 5-amino-6-(5-phospho-D-ribosylamino)uracil + NADPH + H(+) [RHEA:17845]

Sub-pathway: riboflavin from 2-hydroxy-3-oxobutyl phosphate and 5-amino-6-(D-ribitylamino)uracil
Step 1 of 2: 6,7-dimethyl-8-ribityllumazine synthase (EC 2.5.1.78). Genes: ribH (EG028_18910, A0A3N4M847)
  (2S)-2-hydroxy-3-oxobutyl phosphate + 5-amino-6-(D-ribitylamino)uracil = 6,7-dimethyl-8-(1-D-ribityl)lumazine + phosphate + 2 H2O + H(+) [RHEA:26152]
